Organism: Aphis glycines. Proteins placed by automatic annotation (unreviewed entries).

Sub-pathway: nicotinate D-ribonucleotide from nicotinate
Step 1 of 1: nicotinate phosphoribosyltransferase (EC 6.3.4.21). Genes: AGLY_011674 (A0A6G0TBT0)
  5-phospho-alpha-D-ribose 1-diphosphate + nicotinate + ATP + H2O = nicotinate beta-D-ribonucleotide + ADP + phosphate + diphosphate [RHEA:36163]

Sub-pathway: deamido-NAD(+) from nicotinate D-ribonucleotide
Step 1 of 1: nicotinate-nucleotide adenylyltransferase (EC 2.7.7.18); nicotinamide-nucleotide adenylyltransferase (EC 2.7.7.1). Genes: AGLY_001579 (A0A6G0U6K0)
  nicotinate beta-D-ribonucleotide + ATP + H(+) = deamido-NAD(+) + diphosphate [RHEA:22860]
  beta-nicotinamide D-ribonucleotide + ATP + H(+) = diphosphate + NAD(+) [RHEA:21360]

Sub-pathway: quinolinate from L-kynurenine
Step 1 of 3: kynurenine 3-monooxygenase (EC 1.14.13.9). Genes: AGLY_004391 (A0A6G0TY09)
  L-kynurenine + NADPH + O2 + H(+) = 3-hydroxy-L-kynurenine + NADP(+) + H2O [RHEA:20545]

Pathway: NAD(+) biosynthesis (cofactor biosynthesis) in Aphis glycines.
